7,8-dihydroneopterin triphosphate biosynthesis in Tenacibaculum gallaicum

Class: Cofactor biosynthesis. Proteins placed by automatic annotation (unreviewed entries).

Sub-pathway: 7,8-dihydroneopterin triphosphate from GTP
Step 1 of 1: GTP cyclohydrolase I (EC 3.5.4.16). Genes: folE (C7448_11310, A0A3E0HDR5)
  GTP + H2O = 7,8-dihydroneopterin 3'-triphosphate + formate + H(+) [RHEA:17473]
